Glutamine biosynthesis in Chenggangzhangella methanolivorans CHL1

Genome GCF_019797865.1 (Alphaproteobacteria); 5 of 6 orthologous groups present.

- GlnA, Glutamine synthetase (COG0174; EC 6.3.1.2): K6K41_RS04000 (WP_261404002.1, 345 aa), K6K41_RS05805 (WP_261404275.1, 454 aa), K6K41_RS11445 (WP_261405142.1, 430 aa), K6K41_RS13750 (WP_261405489.1, 417 aa), K6K41_RS14385 (WP_261405590.1, 467 aa), K6K41_RS25515 (WP_261402842.1, 77 aa), K6K41_RS25520 (WP_261402843.1, 406 aa)
- GltB1, Glutamate synthase domain 1 (COG0067; EC 1.4.1.13): K6K41_RS06860 (WP_261404437.1, 1573 aa), K6K41_RS11460 (WP_261405145.1, 295 aa)
- GltB2, Glutamate synthase domain 2 (COG0069; EC 1.4.1.13): K6K41_RS06860 (WP_261404437.1, 1573 aa), K6K41_RS11450 (WP_261405143.1, 449 aa)
- GltB3, Glutamate synthase domain 3 (COG0070; EC 1.4.1.13): K6K41_RS06860 (WP_261404437.1, 1573 aa), K6K41_RS11455 (WP_261405144.1, 235 aa)
- GltD, NADPH-dependent glutamate synthase small chain (COG0493; EC 1.4.1.13): K6K41_RS06865 (WP_261404438.1, 474 aa)
Not found in this genome: GdhA (COG0334)
